Organism: Batrachochytrium dendrobatidis JAM81. Proteins placed by automatic annotation (unreviewed entries).

Member: tRNA carboxymethyluridine synthase (EC 2.3.1.311). Genes: BATDEDRAFT_90184 (F4P6Q9)
  uridine(34) in tRNA + acetyl-CoA + S-adenosyl-L-methionine + H2O = 5-(carboxymethyl)uridine(34) in tRNA + 5'-deoxyadenosine + L-methionine + CoA + 2 H(+) [RHEA:61020]
Other members. Genes: BATDEDRAFT_84977 (F4NSL5), UBA4 (BATDEDRAFT_8411, F4NU54), BATDEDRAFT_23909 (F4NZV3), BATDEDRAFT_35261 (F4P468), NCS6 (BATDEDRAFT_17572, F4PA49), URM1 (BATDEDRAFT_91557, F4PAJ3), BATDEDRAFT_91825 (F4PBG7), BATDEDRAFT_36146 (F4PCM3), NCS2 (BATDEDRAFT_92160, F4PCS6)

Pathway: 5-methoxycarbonylmethyl-2-thiouridine-tRNA biosynthesis (trna modification) in Batrachochytrium dendrobatidis JAM81.
